glutamine biosynthesis I

Organism: Listeria monocytogenes 10403S
Source: 10403s_RastCyc 1.0.2.1
This pathway was predicted computationally in this organism.

Identifier: GLNSYN-PWY
Synonyms: glutamine - glutamate pathway
Pathway class: Ammonia Assimilation; L-glutamine Biosynthesis
Part of: ammonia assimilation cycle III
Linked pathways: L-glutamine -> glutamate biosynthesis I
Evidence: computational

Reactions in order:
1. ammonia + L-glutamate + ATP => L-glutamine + ADP + phosphate (EC 6.3.1.2; GLUTAMINESYN-RXN)
   enzyme: Glutamine synthetase type I (EC 6.3.1.2), encoded by LMRG_00749

Genes (1): LMRG_00749
